A KEGG organism pathway
Organism: Candidatus Nasuia deltocephalinicola (Prokaryotes > Bacteria > Betaproteobacteria > Nasuia)
Genes are placed on KEGG's reference pathway by orthology. The organism may not use every step.
Only part of this genome's gene assignments is listed here.

## Reactions
- 3'-Phosphoadenylyl sulfate => Sulfite. Thioredoxin + 3'-Phosphoadenylyl sulfate <=> Thioredoxin disulfide + Sulfite + Adenosine 3',5'-bisphosphate (R02021, EC 1.8.4.8). Catalysed by phosphoadenosine phosphosulfate reductase: cysH (NASALF_104).
- Sulfite <=> Hydrogen sulfide. Hydrogen sulfide + 3 NADP+ + 3 H2O <=> Sulfite + 3 NADPH + 3 H+ (R00858, EC 1.8.1.2). Catalysed by sulfite reductase (NADPH) hemoprotein beta-component: cysI (NASALF_106).
- O-Succinyl-L-homoserine + Hydrogen sulfide => Succinate + L-Homocysteine. O-Succinyl-L-homoserine + Hydrogen sulfide <=> L-Homocysteine + Succinate (R01288, EC 2.5.1.-). Catalysed by O-succinylhomoserine sulfhydrylase: metB (NASALF_134).

Name of this pathway: Sulfur metabolism - Candidatus Nasuia deltocephalinicola
KEGG pathway ndl00920
Class: Metabolism > Energy metabolism

Sulfur is an essential element for life and the metabolism of organic sulfur compounds plays an important role in the global sulfur cycle. Sulfur occurs in various oxidation states ranging from +6 in sulfate to -2 in sulfide (H2S). Sulfate reduction can occur in both an energy consuming assimilatory pathway and an energy producing dissimilatory pathway. The assimilatory pathway, which is found in a wide range of organisms, produces reduced sulfur compounds for the biosynthesis of S-containing amino acids and does not lead to direct excretion of sulfide. In the dissimilatory pathway, which is restricted to obligatory anaerobic bacterial and archaeal lineages, sulfate (or sulfur) is the terminal electron acceptor of the respiratory chain producing large quantities of inorganic sulfide. Both pathways start from the activation of sulfate by reaction with ATP to form adenylyl sulfate (APS). In the assimilatory pathway APS is converted to 3'-phosphoadenylyl sulfate (PAPS) and then reduced to sulfite, and sulfite is further reduced to sulfide by the assimilatory sulfite reductase. In the dissimilatory pathway APS is directly reduced to sulfite, and sulfite is further reduced to sulfide by the dissimilatory sulfite reductase. The capacity for oxidation of sulfur is quite widespread among bacteria and archaea, comprising phototrophs and chemolithoautotrophs. The SOX (sulfur-oxidation) system is a well-known sulfur oxidation pathway and is found in both photosynthetic and non-photosynthetic sulfur-oxidizing bacteria. Green sulfur bacteria and purple sulfur bacteria carry out anoxygenic photosynthesis with reduced sulfur compounds such as sulfide and elemental sulfur, as well as thiosulfate (in some species with the SOX system), as the electron donor for photoautotrophic growth. In some chemolithoautotrophic sulfur oxidizers (such as Thiobacillus denitrificans), it has been suggested that dissimilatory sulfur reduction enzymes operate in the reverse direction, forming a sulfur oxidation pathway from sulfite to APS and then to sulfate.
